purine deoxyribonucleosides salvage

Organism: Zea mays CML228
Source: MaizeGDB_E2P2_CML228 E2P2 pathway table (computationally predicted pathway/genome database)

Identifier: PWY-7224
Pathway class: Metabolic Clusters; Purine Nucleotide Salvage
Evidence in the reference record: experimental

Summary (from the reference record of this pathway):
General Background Deoxyribonucleotides are synthesised de novo at the diphosphate level through reduction of the 2’-hydroxyl group of the corresponding ribonucleotides (see adenosine deoxyribonucleotides de novo biosynthesis II and guanosine deoxyribonucleotides de novo biosynthesis II). This reduction is mediated by the key enzyme ribonucleoside-diphosphate reductase. The de novo synthesis of ribonucleotides is very expensive, and organisms have adapted to salvage potential precursors from their environment. Since nucleotides can not be imported into the cell due to the negative charge of the phosphate groups, salvage is limited to free bases and nucleosides. Salvage is very important for many types of organisms and cells. It has been shown that in quiescent or terminally differentiated mammalian cells, resting in the G0 phase, ribonucleotide reductase is not produced due to a block during transcription and the cells rely on salvage for deoxyribonucleotides for DNA repair [PMID 3044582, 1696835]. Similarly, the salvage pathway is the sole provider of deoxyribonucleotides to be used in DNA repair or mitochondrial DNA replication in G1 cells. The deoxyribonucleosides enter through the cell membrane by facilitated diffusion via a low affinity, high capacity, non-concentrative nucleoside carrier protein with a wide specificity, possessed by almost all animal cells [PMID 3048401]. The next step in the salvage pathway is the phosphorylation of the nucleosides to monophosphates. Once phosphorylation occurs, the nucleotides are trapped intracellularly due to their negative charge. About This Pathway The salvage of purine deoxynucleosides to deoxynucleotides is common, but not universal. For example, the yeast Saccharomyces cerevisiae does not have the enzymes that phosphorylate purine deoxynucleosides to deoxynucleoside monophopsphates, and thus is not able to utilize this salvage pathway. Mammalian cells contain four principal nucleoside kinase salvage enzymes, namely deoxycytidine kinase (DCK, EC 2.7.1.74), thymidine kinases 1 and 2 (TK1 and TK2, EC 2.7.1.21), and deoxyguanosine kinase (DGUOK, EC 2.7.1.113). In addition, adenosine kinase (ADK, EC 2.7.1.20) should also be considered a deoxyribonucleoside salvage enzyme, because it is can phosphorylate 2'-deoxyadenosine, although with much lower efficiency that the other enzymes [PMID 7494863]. The phosphorylation of purine deoxyribonucleosides in mammalian cells is mediated predominantly by two of these enzymes, the cytosolic deoxycytidine kinase (DCK) and the mitochondrial deoxyguanosine kinase (DGUOK). The mitochondrial deoxyguanosine kinase is responsible for phosphorylation of purine deoxyribonucleosides in the mitochondrial matrix. It phosphorylate 2'-deoxyguanosine and 2'-deoxyinosine with high affinity (Km < 25 μM) and 2'-deoxyadenosine with lower affinity (Km > 60 μM) [PMID 6295492]. Despite of its name, deoxycytidine kinase catalyzes the phosphorylation of not only 2'-deoxycytidine but also 2'-deoxyadenosine and 2'-deoxyguanosine [PMID 3030413, 7494863]. The enzyme can utilize either ATP or UTP as phosphoryl donors, and based on comparison of in vitro kinetic data of cytarabine phosphorylation by both compounds it has been suggested that UTP is the in vivo relevant donor [PMID 2021937, 1406603]. While there do not appear to exist dedicated enzymes that catalyze the phosphorylation of deoxyribonucleoside 5'-monophosphates to the diphosphate form, the enzymes that catalyze the phosphorylation of ribonucleoside monophosphates, namely adenylate kinase (EC 2.7.4.3) and guanylate kinase (EC 2.7.4.8), appear to also catalyze the reaction with the deoxynucleotides in all species studied so far [PMID 11008000]. Once the diphosphate forms are generated, they are phosphorylated to the triphosphate forms by the broad-substrate range nucleoside-diphosphate kinase (EC 2.7.4.6) [PMID 1659321, 12009894].

Reaction steps:
1. 2'-deoxyadenosine + ATP => H+ + dAMP + ADP (EC 2.7.1.74, 2.7.1.76, 2.7.1.145; DEOXYADENOSINE-KINASE-RXN)
   no enzyme is linked to this step in the database
2. ATP + dAMP => ADP + dADP (EC 2.7.4.13, 2.7.4.11; DEOXYADENYLATE-KINASE-RXN)
   no enzyme is linked to this step in the database
3. ATP + dADP => ADP + dATP (EC 2.7.4.6; DADPKIN-RXN)
   enzyme: nucleoside-diphosphate kinase, encoded by Zm00022ab023480, Zm00022ab167540, Zm00022ab180940, Zm00022ab184480, Zm00022ab302960, Zm00022ab327740, Zm00022ab351190, Zm00022ab416320, Zm00022ab416510, Zm00022ab427430
4. 2'-deoxyguanosine + ATP => H+ + dGMP + ADP (EC 2.7.1.74, 2.7.1.113, 2.7.1.145; DEOXYGUANOSINE-KINASE-RXN)
   enzyme: deoxycytidine kinase, encoded by Zm00022ab147650, Zm00022ab354660
5. ATP + dGMP <=> ADP + dGDP (EC 2.7.4.13, 2.7.4.12; GMKALT-RXN)
   no enzyme is linked to this step in the database
6. ATP + dGDP => ADP + dGTP (EC 2.7.4.6; DGDPKIN-RXN)
   enzyme: nucleoside-diphosphate kinase, encoded by Zm00022ab023480, Zm00022ab167540, Zm00022ab180940, Zm00022ab184480, Zm00022ab302960, Zm00022ab327740, Zm00022ab351190, Zm00022ab416320, Zm00022ab416510, Zm00022ab427430

Genes (12): Zm00022ab023480, Zm00022ab167540, Zm00022ab180940, Zm00022ab184480, Zm00022ab302960, Zm00022ab327740, Zm00022ab351190, Zm00022ab416320, Zm00022ab416510, Zm00022ab427430, Zm00022ab147650, Zm00022ab354660
